Organism: Rattus norvegicus

Inferred computationally, by protein orthology, from the curated human pathway; names of forms and residue numbers follow that pathway's proteins.

Steps in order:

Step 1: AKT phosphorylates FOXO transcription factors
Equation: FOXO1,FOXO3,FOXO4,(FOXO6) + 3 ATP → p-T24,S256,S319-FOXO1,p-T32,S253,S315-FOXO3,p-T32,S197,S262-FOXO4,(p-T26,S184-FOXO6) + 3 ADP
Compartment: nucleoplasm
Catalyst: Active AKT, protein serine/threonine kinase activity (EC 2.7.11.-)
Where:
  FOXO1,FOXO3,FOXO4,(FOXO6) = any of FOXO1, FOXO3, FOXO4, FOXO6
  p-T24,S256,S319-FOXO1,p-T32,S253,S315-FOXO3,p-T32,S197,S262-FOXO4,(p-T26,S184-FOXO6) = any of phospho-Foxo1 {O-phospho-L-threonine at 24, O-phospho-L-serine at 256, O-phospho-L-serine at 319}, phospho-Foxo3 {O-phospho-L-serine at 253, O-phospho-L-serine at 315, O-phospho-L-threonine at 32}, phospho-Foxo4, phospho-Foxo6
  phospho-Foxo4: with O-phospho-L-serine at 197, O-phospho-L-serine at 262, O-phospho-L-threonine at 32
  phospho-Foxo6: with O-phospho-L-threonine at 26, O-phospho-L-serine at 184
  Active AKT = any of p-T308,S473-AKT1 (Akt1), Phospho-Akt2, Phospho-Akt3
  p-T308,S473-AKT1 (Akt1): with O-phospho-L-threonine at 308, O-phospho-L-serine at 473
  Phospho-Akt2: with O-phospho-L-threonine at 309, O-phospho-L-serine at 474
  Phospho-Akt3: with O-phospho-L-threonine at 305, O-phospho-L-serine at 472
References, PMID: 10102273, 10358075, 28866049, 15987244, 12857750
Leads to: step 2

Step 2: AKT-phosphorylated FOXO1,FOXO3,FOXO4 translocate to the cytosol
Equation: p-T24,S256,S319-FOXO1,p-T32,S253,S315-FOXO3,p-T32,S197,S262-FOXO4 [nucleoplasm] → p-T24,S256,S319-FOXO1,p-T32,S253,S315-FOXO3,p-T32,S197,S262-FOXO4 [cytosol]
Where:
  p-T24,S256,S319-FOXO1,p-T32,S253,S315-FOXO3,p-T32,S197,S262-FOXO4 = any of phospho-Foxo1 {O-phospho-L-threonine at 24, O-phospho-L-serine at 256, O-phospho-L-serine at 319}, phospho-Foxo3 {O-phospho-L-serine at 253, O-phospho-L-serine at 315, O-phospho-L-threonine at 32}, phospho-Foxo4
References, PMID: 10102273, 10358075, 16272144, 16114898, 15987244, 12857750
Leads to: step 5, step 4, step 3

Step 3: 14-3-3 proteins bind AKT-phosphorylated FOXO4
Equation: phospho-Foxo4 + YWHAZ dimer → p-T32,S197,S262-FOXO4:YWHAZ dimer
Compartment: cytosol
Where:
  YWHAZ dimer = complex of 2 YWHAZ
  p-T32,S197,S262-FOXO4:YWHAZ dimer = complex of phospho-Foxo4, YWHAZ dimer
References, PMID: 19416966, 16114898, 17244620

Step 4: 14-3-3 proteins bind AKT-phosphorylated FOXO1
Equation: phospho-Foxo1 {O-phospho-L-threonine at 24, O-phospho-L-serine at 256, O-phospho-L-serine at 319} + YWHAZ dimer,YWHAQ dimer,YWHAG dimer,YWHAB dimer → p-T24,S256,S319-FOXO1:YWHAZ,YWHAQ,YWHAG,YWHAB
Compartment: cytosol
Where:
  YWHAZ dimer,YWHAQ dimer,YWHAG dimer,YWHAB dimer = any of YWHAZ dimer, YWHAQ dimer, YWHAG dimer, YWHAB dimer
  YWHAQ dimer = complex of 2 YWHAQ
  YWHAG dimer = complex of 2 YWHAG
  YWHAB dimer = complex of 2 YWHAB
  p-T24,S256,S319-FOXO1:YWHAZ,YWHAQ,YWHAG,YWHAB = complex of phospho-Foxo1 {O-phospho-L-threonine at 24, O-phospho-L-serine at 256, O-phospho-L-serine at 319}, YWHAZ dimer,YWHAQ dimer,YWHAG dimer,YWHAB dimer
References, PMID: 11237865

Step 5: 14-3-3 proteins bind AKT-phosphorylated FOXO3
Equation: phospho-Foxo3 {O-phospho-L-serine at 253, O-phospho-L-serine at 315, O-phospho-L-threonine at 32} + YWHAZ dimer,YWHAQ dimer,SFN dimer → p-T32,S253,S315-FOXO3:YWHAZ,YWHAQ,SFN
Compartment: cytosol
Where:
  YWHAZ dimer,YWHAQ dimer,SFN dimer = any of SFN dimer, YWHAQ dimer, YWHAZ dimer
  SFN dimer = complex of 2 SFN
  p-T32,S253,S315-FOXO3:YWHAZ,YWHAQ,SFN = complex of phospho-Foxo3 {O-phospho-L-serine at 253, O-phospho-L-serine at 315, O-phospho-L-threonine at 32}, YWHAZ dimer,YWHAQ dimer,SFN dimer
References, PMID: 10102273, 14701673

Members (12): Akt1, Akt2, Akt3, Foxo1, Foxo3, Foxo4, Foxo6, Sfn, Ywhab, Ywhag, Ywhaq, Ywhaz

These steps make up the pathway: Regulation of localization of FOXO transcription factors
Reactome R-RNO-9614399

Part of: FOXO-mediated transcription

References, PMID: 10102273, 10358075, 14701673, 19416966, 11237865, 16114898, 17244620, 10217147, 15987244, 12857750